Asparagine biosynthesis in Geobacillus kaustophilus HTA426

Genome GCF_000009785.1 (Bacilli); 1 of 2 orthologous groups present.

- AsnB, Asparagine synthetase B (glutamine-hydrolyzing) (COG0367; EC 6.3.5.4): GK_RS04045 (WP_011230203.1, 615 aa), GK_RS05040 (WP_011230407.1, 635 aa)
  L-aspartate + L-glutamine + ATP + H2O = L-asparagine + L-glutamate + AMP + diphosphate + H(+)
Not found in this genome: AsnA (COG2502)
